A KEGG organism pathway
Organism: Anaeromyxobacter paludicola (Prokaryotes > Bacteria > Myxococcota > Anaeromyxobacter)
Genes are placed on KEGG's reference pathway by orthology. The organism may not use every step.

Reaction sequence 1
Step 1: GDP-mannose => GDP-4-dehydro-6-deoxy-D-mannose. GDP-mannose <=> GDP-4-dehydro-6-deoxy-D-mannose + H2O (R00888, EC 4.2.1.47). Catalysed by GDPmannose 4,6-dehydratase: gmd (AMPC_02740).
Step 2: GDP-4-dehydro-6-deoxy-D-mannose => GDP-L-fucose. GDP-L-fucose + NADP+ <=> GDP-4-dehydro-6-deoxy-D-mannose + NADPH + H+ (R05692, EC 1.1.1.271). Catalysed by GDP-L-fucose synthase: fcl (AMPC_02750).

Reaction sequence 2 (genes listed for only part of it)
Step 1: D-Mannose => D-Mannose 6-phosphate. Reaction R01326. No gene is listed for this step.
Step 2: D-Mannose 6-phosphate <=> D-Mannose 1-phosphate (R01818, EC 5.4.2.8). Catalysed by phosphomannomutase / phosphoglucomutase: AMPC_27010.
Step 3: D-Mannose 1-phosphate => GDP-mannose. GTP + D-Mannose 1-phosphate <=> Diphosphate + GDP-mannose (R00885, EC 2.7.7.13). Catalysed by mannose-1-phosphate guanylyltransferase: AMPC_34730; mannose-1-phosphate guanylyltransferase: AMPC_27020.

Further reactions
- D-Fructose 6-phosphate => D-Fructose 1,6-bisphosphate. ATP + D-Fructose 6-phosphate <=> ADP + D-Fructose 1,6-bisphosphate (R00756, EC 2.7.1.11). Catalysed by ATP-dependent phosphofructokinase / diphosphate-dependent phosphofructokinase: AMPC_22410, pfkA1 (AMPC_25870).
- D-Fructose 6-phosphate <=> D-Fructose 1,6-bisphosphate. Diphosphate + D-Fructose 6-phosphate <=> Orthophosphate + D-Fructose 1,6-bisphosphate (R00764, EC 2.7.1.90). Catalysed by ATP-dependent phosphofructokinase / diphosphate-dependent phosphofructokinase: AMPC_22410, pfkA1.
- D-Fructose 1,6-bisphosphate <=> D-Glyceraldehyde 3-phosphate. D-Fructose 1,6-bisphosphate <=> Glycerone phosphate + D-Glyceraldehyde 3-phosphate (R01068, EC 4.1.2.13). Catalysed by fructose-bisphosphate aldolase, class I: AMPC_02230.
- D-Glyceraldehyde 3-phosphate <=> Glycerone phosphate (R01015, EC 5.3.1.1). Catalysed by triosephosphate isomerase (TIM): tpiA (AMPC_09360).
- D-Fructose 1-phosphate <=> Glycerone phosphate + D-Glyceraldehyde (R02568, EC 4.1.2.13). Catalysed by fructose-bisphosphate aldolase, class I: AMPC_02230.
- D-Mannose => D-Mannose 6-phosphate. Protein N(pi)-phospho-L-histidine + D-Mannose <=> Protein histidine + D-Mannose 6-phosphate (R02630, EC 2.7.1.191). Catalysed by mannose PTS system EIIA component: AMPC_27110.
- L-Fuculose 1-phosphate => (S)-Lactaldehyde + Glycerone phosphate. L-Fuculose 1-phosphate <=> Glycerone phosphate + (S)-Lactaldehyde (R02262, EC 4.1.2.17). Catalysed by L-fuculose-phosphate aldolase: AMPC_25130.
- D-Allose 6-phosphate <=> D-Allulose 6-phosphate (R09030, EC 5.3.1.6). Catalysed by ribose 5-phosphate isomerase B: rpiB (AMPC_00360).

Compounds on the reference map, across all species
D-Fructose 6-phosphate; D-Fructose; GDP-mannose; Glycerone phosphate; D-Glyceraldehyde 3-phosphate; D-Mannose; (S)-Lactate; L-Sorbose; alpha-D-Glucose; D-Mannose 6-phosphate; GDP-L-fucose; D-Fructose 1,6-bisphosphate; Mannitol; (S)-Lactaldehyde; Mannan; L-Rhamnose; D-Glyceraldehyde; D-Mannose 1-phosphate; D-Mannitol 1-phosphate; beta-D-Fructose 2,6-bisphosphate; D-Sorbitol; L-Rhamnulose; GDP-D-mannuronate; L-Fucose; D-Fructose 1-phosphate; Sorbitol 6-phosphate; L-Fuculose 1-phosphate; L-Rhamnulose 1-phosphate; GDP-4-dehydro-6-deoxy-D-mannose; Fructan; D-Allose; L-Fuconate; L-Fuculose; (Alginate)n; L-Rhamnonate; L-Rhamnofuranose; 1,4-beta-D-Mannan; Sorbose 1-phosphate; D-Allose 6-phosphate; GDP-6-deoxy-D-talose; L-Fucose 1-phosphate; L-Rhamnono-1,4-lactone; GDP-6-deoxy-D-mannose; beta-D-Fructose 2-phosphate; 2-Dehydro-3-deoxy-L-fuconate; 2-Dehydro-3-deoxy-L-rhamnonate; (beta-D-Mannuronate)n; Oligouronide with 4-deoxy-alpha-L-erythro-hex-4-enopyranuronosyl group; ADP-mannose; 2-(alpha-D-Mannosyl)-3-phosphoglycerate; 2-O-(alpha-D-Mannosyl)-D-glycerate; L-Fucono-1,5-lactone; D-Allulose 6-phosphate; 2,4-Diketo-3-deoxy-L-fuconate; beta-L-Fucopyranose

This pathway is Fructose and mannose metabolism - Anaeromyxobacter paludicola.
KEGG pathway apau00051
Class: Metabolism > Carbohydrate metabolism

Modules complete in this genome
- GDP-L-Fuc biosynthesis, GDP-Man => GDP-L-Fuc (M01016)

Related pathways
- Glycolysis / Gluconeogenesis; Galactose metabolism; Ascorbate and aldarate metabolism; Amino sugar and nucleotide sugar metabolism; Pyruvate metabolism
